A KEGG organism pathway
Organism: Porphyrobacter sp. LM 6 (Prokaryotes > Bacteria > Alphaproteobacteria > Porphyrobacter)
Derived from the reference map by orthology, which does not show that the pathway is active here.

## Reactions
* Dolichyl phosphate D-mannose + [Protein]-L-serine => (Man)1 (Ser/Thr)1. Dolichyl phosphate D-mannose + [Protein]-L-serine <=> Dolichyl phosphate + G13027 (R07620, EC 2.4.1.109). Catalysed by dolichyl-phosphate-mannose-protein mannosyltransferase: BG023_112320.

## Compounds on the reference map, across all species
CTP; CDP-ribitol; D-Ribitol 5-phosphate; [Protein]-L-serine; Dolichyl phosphate D-mannose; (GlcNAc)1 (Man)1 (Ser/Thr)1; (Man)1 (Ser/Thr)1; (GlcNAc)2 (Man)1 (Ser/Thr)1; (Gal)1 (GlcA)1 (GlcNAc)1 (Man)1 (Ser/Thr)1; (Gal)2 (GlcA)1 (GlcNAc)2 (Man)1 (Ser/Thr)1; O-Mannose core M1; (Gal)1 (GlcNAc)1 (Man)1 (Neu5Ac)1 (Ser/Thr)1; O-Mannose core M2; (GlcNAc)1 (Man)1 (Ser/Thr)1; (Gal)1 (GlcA)1 (GlcNAc)1 (Man)1 (S)1 (Ser/Thr)1; (Gal)2 (GlcA)1 (GlcNAc)2 (Man)1 (S)1 (Ser/Thr)1; (Gal)2 (GlcNAc)2 (Man)1 (Neu5Ac)2 (Ser/Thr)1; O-mannose core M3; Phospho-core M3; (GalNAc)1 (GlcNAc)1 (Man)1 (Rib-ol)1 (P)2 (Ser/Thr)1; (GalNAc)1 (GlcNAc)1 (Man)1 (Rib-ol)2 (P)3 (Ser/Thr)1; (GalNAc)1 (GlcNAc)1 (Man)1 (Rib-ol)2 (Xyl)1 (P)3 (Ser/Thr)1; (GalNAc)1 (GlcA)1 (GlcNAc)1 (Man)1 (Rib-ol)2 (Xyl)1 (P)3 (Ser/Thr)1; (GalNAc)1 (GlcA)1 (GlcNAc)1 (Man)1 (Rib-ol)2 (Xyl)2 (P)3 (Ser/Thr)1; (GalNAc)1 (GlcA)2 (GlcNAc)1 (Man)1 (Rib-ol)2 (Xyl)2 (P)3 (Ser/Thr)1; (GalNAc)1 (GlcA)2 (GlcNAc)1 (Man)1 (Rib-ol)2 (Xyl)2 (*)1 (P)3 (Ser/Thr)1; (Gal)1 (GlcNAc)1 (LFuc)1 (Man)1 (Ser/Thr)1

This pathway is Mannose type O-glycan biosynthesis - Porphyrobacter sp. LM 6.
KEGG pathway porl00515
Class: Metabolism > Glycan biosynthesis and metabolism

Biosynthesis of mammalian O-mannosyl glycans is initiated by the transfer of mannose from mannose-P-Dol to serine or threonine residue, followed by extensions with N-acetylglucosamine (GlcNAc) and galactose (Gal) to generate core M1, M2 and M3 glycans. Core M1 and M2 glycans can then be further attached by fucose residues, sialic acid terminals and sulfatded glucuroinc acid terminals. Core M3 glycan is involved in the synthesis of alpha-dystroglycan, a heavily glycosylated protein found in muscle and brain tissues. Core M3 glycan contains a tandem repeat of ribitol 5-phosphate (Rbo5P) and -alpha3-GlcA-beta3-Xyl- repeating structures. Defects of genes encoding core glycans and modified core M3 glycans are associated with various congenital diseases, such as muscular dystrophies caused by reduced O-mannosylation of alpha-dystroglycan in skeletal muscles.
